Organism: Collybiopsis confluens. Proteins placed by automatic annotation (unreviewed entries).

Sub-pathway: L-serine from 3-phospho-D-glycerate
Step 2 of 3: phosphoserine transaminase (EC 2.6.1.52). Genes: D9757_001970 (A0A8H5MEW0)
  O-phospho-L-serine + 2-oxoglutarate = 3-phosphooxypyruvate + L-glutamate [RHEA:14329]
  4-(phosphooxy)-L-threonine + 2-oxoglutarate = (R)-3-hydroxy-2-oxo-4-phosphooxybutanoate + L-glutamate [RHEA:16573]

Pathway: L-serine biosynthesis (amino-acid biosynthesis) in Collybiopsis confluens.
